A KEGG organism pathway
Organism: Thioclava litoralis (Prokaryotes > Bacteria > Alphaproteobacteria > Thioclava)
Projected from a reference pathway through KEGG orthologs, so not all of it need apply to this organism.
Only part of this genome's gene assignments is listed here.

[Reaction sequence 1 (genes listed for only part of it)]
1. L-Glutamate => N-Acetyl-L-glutamate. Reaction R00259.
2. N-Acetyl-L-glutamate => N-Acetyl-L-glutamate 5-phosphate. ATP + N-Acetyl-L-glutamate <=> ADP + N-Acetyl-L-glutamate 5-phosphate (R02649, EC 2.7.2.8). Catalysed by acetylglutamate kinase: argB (RPE78_03170).
3. N-Acetyl-L-glutamate 5-phosphate => N-Acetyl-L-glutamate 5-semialdehyde. N-Acetyl-L-glutamate 5-semialdehyde + Orthophosphate + NADP+ <=> N-Acetyl-L-glutamate 5-phosphate + NADPH + H+ (R03443, EC 1.2.1.38). Catalysed by N-acetyl-gamma-glutamyl-phosphate reductase: argC (RPE78_04930).
4. N-Acetyl-L-glutamate 5-semialdehyde => N-Acetylornithine. N-Acetylornithine + 2-Oxoglutarate <=> N-Acetyl-L-glutamate 5-semialdehyde + L-Glutamate (R02283, EC 2.6.1.11). Catalysed by acetylornithine/N-succinyldiaminopimelate aminotransferase: RPE78_04495.
5. N-Acetylornithine => L-Ornithine. N-Acetylornithine + H2O <=> Acetate + L-Ornithine (R00669, EC 3.5.1.16). Catalysed by acetylornithine deacetylase: argE (RPE78_07825), argE (RPE78_14275).

[Reaction sequence 2 (genes listed for only part of it)]
1. L-Glutamate => N-Acetyl-L-glutamate. Reaction R00259.
2. N-Acetyl-L-glutamate => N-Acetyl-L-glutamate 5-phosphate. Reaction R02649 (argB), as in step 2 of reaction sequence 1.
3. N-Acetyl-L-glutamate 5-phosphate => N-Acetyl-L-glutamate 5-semialdehyde. Reaction R03443 (argC), as in step 3 of reaction sequence 1.
4. N-Acetyl-L-glutamate 5-semialdehyde => N-Acetylornithine. Reaction R02283 (RPE78_04495), as in step 4 of reaction sequence 1.
5. N-Acetylornithine + Carbamoyl phosphate => N-Acetyl-L-citrulline. Reaction R07245.
6. N-Acetyl-L-citrulline => L-Citrulline. N-Acetyl-L-citrulline + H2O <=> Acetate + L-Citrulline (R09107, EC 3.5.1.16). Catalysed by acetylornithine deacetylase: argE.
7. L-Citrulline + L-Aspartate => N-(L-Arginino)succinate. Reaction R01954.
8. N-(L-Arginino)succinate => L-Arginine + Fumarate. N-(L-Arginino)succinate <=> Fumarate + L-Arginine (R01086, EC 4.3.2.1). Catalysed by argininosuccinate lyase: argH (RPE78_05445).

[Reaction sequence 3 (genes listed for only part of it)]
1. Ammonia => Carbamoyl phosphate. Reaction R00149.
2. Carbamoyl phosphate + L-Ornithine => L-Citrulline. Carbamoyl phosphate + L-Ornithine <=> Orthophosphate + L-Citrulline (R01398, EC 2.1.3.3). Catalysed by ornithine carbamoyltransferase: argF (RPE78_04500).
3. L-Citrulline + L-Aspartate => N-(L-Arginino)succinate. Reaction R01954.
4. N-(L-Arginino)succinate => L-Arginine + Fumarate. Reaction R01086 (argH), as in step 8 of reaction sequence 2.
5. L-Arginine => L-Ornithine + Urea. L-Arginine + H2O <=> L-Ornithine + Urea (R00551, EC 3.5.3.1). Catalysed by arginase: rocF (RPE78_11205), rocF (RPE78_17125).

[Further reactions]
  L-Glutamine => Carbamoyl phosphate. 2 ATP + L-Glutamine + HCO3- + H2O <=> 2 ADP + Orthophosphate + L-Glutamate + Carbamoyl phosphate (R00575, EC 6.3.5.5). Catalysed by carbamoyl-phosphate synthase large subunit: carB (RPE78_08725); carbamoyl-phosphate synthase small subunit: carA (RPE78_10380).
  L-Glutamine => Ammonia. L-Glutamine + H2O <=> L-Glutamate + Ammonia (R00256, EC 3.5.1.2, 6.3.5.5). Catalysed by glutaminase: RPE78_16600; carbamoyl-phosphate synthase large subunit: carB; carbamoyl-phosphate synthase small subunit: carA; phosphoribosylformylglycinamidine synthase subunit PurQ / glutaminase: purQ (RPE78_10715).
  Urea => Ammonia + HCO3-. Urea + 2 H2O <=> HCO3- + 2 Ammonia (R13420, EC 3.5.1.5). Catalysed by urease subunit alpha: ureC (RPE78_10335).

The pathway described above: Arginine biosynthesis - Thioclava litoralis
KEGG pathway tlb00220
Class: Metabolism > Amino acid metabolism

[Modules complete in this genome]
  Ornithine biosynthesis, glutamate => ornithine (M00028)
